MapMan bin: RNA processing > pre-mRNA splicing > U6-associated LSm accessory ribonucleoprotein complex
Species: Populus trichocarpa
Database: MapMan bin assignment (PLAZA 5.0)
Identifier: 16.2.3
Parent bin: RNA processing > pre-mRNA splicing
Child terms with annotated genes: RNA processing > pre-mRNA splicing > U6-associated LSm accessory ribonucleoprotein complex > component LSm1 (2); RNA processing > pre-mRNA splicing > U6-associated LSm accessory ribonucleoprotein complex > component LSm2 (2); RNA processing > pre-mRNA splicing > U6-associated LSm accessory ribonucleoprotein complex > component LSm3 (2); RNA processing > pre-mRNA splicing > U6-associated LSm accessory ribonucleoprotein complex > component LSm4 (2); RNA processing > pre-mRNA splicing > U6-associated LSm accessory ribonucleoprotein complex > component LSm5 (2); RNA processing > pre-mRNA splicing > U6-associated LSm accessory ribonucleoprotein complex > component LSm6 (2); RNA processing > pre-mRNA splicing > U6-associated LSm accessory ribonucleoprotein complex > component LSm7 (2); RNA processing > pre-mRNA splicing > U6-associated LSm accessory ribonucleoprotein complex > component LSm8 (1)

RNA processing > pre-mRNA splicing > U6-associated LSm accessory ribonucleoprotein complex > component LSm1 (2):
LOC18094708, LOC7475679

RNA processing > pre-mRNA splicing > U6-associated LSm accessory ribonucleoprotein complex > component LSm2 (2):
LOC7480750, LOC18098278

RNA processing > pre-mRNA splicing > U6-associated LSm accessory ribonucleoprotein complex > component LSm3 (2):
LOC7467821, LOC7469218

RNA processing > pre-mRNA splicing > U6-associated LSm accessory ribonucleoprotein complex > component LSm4 (2):
- LOC7487777 (probable U6 snRNA-associated Sm-like protein LSm4)
- LOC7491308 (probable U6 snRNA-associated Sm-like protein LSm4)

RNA processing > pre-mRNA splicing > U6-associated LSm accessory ribonucleoprotein complex > component LSm5 (2):
- LOC7463897 (sm-like protein LSM5)
- LOC7454862 (sm-like protein LSM5)

RNA processing > pre-mRNA splicing > U6-associated LSm accessory ribonucleoprotein complex > component LSm6 (2):
LOC7464596, LOC7472468

RNA processing > pre-mRNA splicing > U6-associated LSm accessory ribonucleoprotein complex > component LSm7 (2):
- LOC7480092 (sm-like protein LSM7)
- LOC7481998 (sm-like protein LSM7)

RNA processing > pre-mRNA splicing > U6-associated LSm accessory ribonucleoprotein complex > component LSm8 (1):
- LOC7463898 (sm-like protein LSM8)
